MapMan bin: Cell wall organisation > pectin > homogalacturonan
Species: Schrenkiella parvula
Database: MapMan bin assignment (PLAZA 5.0)
Identifier: 21.3.1
Parent bin: Cell wall organisation > pectin
Child terms with annotated genes: Cell wall organisation > pectin > homogalacturonan > biosynthesis (5); Cell wall organisation > pectin > homogalacturonan > modification and degradation (63)

Cell wall organisation > pectin > homogalacturonan > biosynthesis (5):
Sp2g28900, Sp4g20990, Sp5g02250, Sp5g12370, Sp6g00720

Cell wall organisation > pectin > homogalacturonan > modification and degradation (63):
- Sp6g33640
- Sp2g17730
- Sp5g03980
- Sp1g10200
- Sp6g35450
- Sp4g25180
- Sp3g15290
- Sp5g17880
- Sp3g05790
- Sp1g40320
- Sp3g12590
- Sp6g02210
- Sp2g06290
- Sp5g14490
- Sp5g01210
- Sp2g21180
- Sp3g04490
- Sp6g35460
- Sp6g00250
- Sp2g20990
- Sp6g13650
- Sp6g15510
- Sp7g14480
- Sp4g07280
- Sp2g12230
- Sp6g24660
- SpUn0031_0060
- Sp3g12560
- Sp1g40330
- Sp6g13660
- Sp4g29030
- Sp1g35000
- Sp2g24890
- Sp5g02520
- Sp2g05750
- Sp3g04500
- Sp6g37840
- Sp3g15430
- Sp6g35440
- Sp1g01780
- Sp4g29490
- Sp5g12850
- Sp6g23670
- Sp2g19530
- Sp4g00770
- Sp1g20660
- Sp6g02200
- Sp1g04180
- Sp4g07300
- Sp7g30970
- Sp6g02190
- Sp4g27260
- Sp7g30960
- Sp2g27700
- Sp4g29250
- Sp2g05530
- Sp3g09040
- Sp3g12600
- Sp6g17510
- Sp3g21810
- Sp6g37830
- Sp4g18990
- Sp3g09030
